Organism: Glycine max
Source: MapMan bin assignment (MapMan store resource 533)

Genes assigned to this bin (37):
glyma.16g184100, glyma.16g184400, glyma.16g184600, glyma.16g185700, glyma.16g186800, glyma.16g188200, glyma.16g191200, glyma.16g191400, glyma.16g191900, glyma.16g193400, glyma.18g000900, glyma.u006900, glyma.u008000, glyma.u044200, glyma.u044700, LOC100305590, LOC100306151, LOC100306166, LOC100306483, LOC100306588, LOC100499687, LOC100500289, LOC100784108, LOC100789510, LOC100791113,
LOC100792950, LOC100799302, LOC100801492, LOC100802241, LOC100807279, LOC100810408, LOC100815286, LOC102661004, LOC106794241, LOC106796550, LOC113001092, LOC121174508

MapMan bin: Cell wall organisation > cell wall proteins > hydroxyproline-rich glycoprotein activities > arabinogalactan-protein activities > Xylogen-type arabinogalactan protein (XYP/XYLP)
Identifier: 21.4.1.1.4
Parent bin: Cell wall organisation > cell wall proteins > hydroxyproline-rich glycoprotein activities > arabinogalactan-protein activities
